Organism: Lonicera japonica
Source: MapMan bin assignment (PLAZA 5.0)

Genes assigned to this bin (2):
- Lj5A157G52
- Lj5P156T67

MapMan bin: RNA processing > organelle machinery > RNA modification > C-to-U RNA editing > PPR-type RNA editing factor activities > RNA editing factor (PPME)
Identifier: 16.11.3.3.4.58
Parent bin: RNA processing > organelle machinery > RNA modification > C-to-U RNA editing > PPR-type RNA editing factor activities
